Organism: Beta vulgaris
Source: MapMan bin assignment (PLAZA 5.0)

Genes assigned to this bin (1):
- EL10Ac4g10239

MapMan bin: Nutrient uptake > sulfur assimilation > sulfate assimilation > Fd-dependent sulfite reductase (SIR)
Identifier: 25.2.1.4
Parent bin: Nutrient uptake > sulfur assimilation > sulfate assimilation
